Threonine and Lysine Metabolism in Natronincola peptidivorans DSM 18979
Subsystem of EMBL GEMs Natronincola peptidivorans DSM 18979, a genome-scale metabolic model of Natronincola peptidivorans DSM 18979. It holds 14 reactions and 19 genes.
The model file names no subsystems; reactions are grouped by the subsystem or pathway that their identifiers have in BiGG, VMH, KEGG or MetaCyc, so a group may be only a fragment of its pathway.

1. Aspartate kinase, EC 2.7.2.4
   L-Aspartate + ATP ⇌ 4-Phospho-L-aspartate + ADP  (cytosol)
   Genes: WP_090439774.1 or WP_090445792.1 or WP_090446331.1

2. Aspartate-semialdehyde dehydrogenase, EC 1.2.1.11
   L-Aspartate 4-semialdehyde + Nicotinamide adenine dinucleotide phosphate + Phosphate ⇌ 4-Phospho-L-aspartate + H+ + Nicotinamide adenine dinucleotide phosphate - reduced  (cytosol)
   Genes: WP_090445804.1

3. L-allo-threonine dehydrogenase, EC 1.1.1.381
   L-Allo-threonine + Nicotinamide adenine dinucleotide phosphate ⇌ L-2-Amino-3-oxobutanoate + H+ + Nicotinamide adenine dinucleotide phosphate - reduced  (cytosol)
   Genes: WP_090446927.1

4. Homoserine dehydrogenase (NADPH), EC 1.1.1.3
   L-Homoserine + Nicotinamide adenine dinucleotide phosphate ⇌ L-Aspartate 4-semialdehyde + H+ + Nicotinamide adenine dinucleotide phosphate - reduced  (cytosol)
   Genes: WP_090440223.1 or WP_090444813.1

5. Dihydrodipicolinate synthase
   L-Aspartate 4-semialdehyde + Pyruvate → 2,3-Dihydrodipicolinate + H+ + 2 H2O  (cytosol)
   Genes: WP_090445801.1

6. Dihydrodipicolinate reductase (NADPH), EC 1.3.1.26
   2,3-Dihydrodipicolinate + H+ + Nicotinamide adenine dinucleotide phosphate - reduced → Nicotinamide adenine dinucleotide phosphate + 2,3,4,5-Tetrahydrodipicolinate  (cytosol)
   Genes: WP_090445799.1

7. Tetrahydrodipicolinate succinylase, EC 2.3.1.117
   H2O + Succinyl-CoA + 2,3,4,5-Tetrahydrodipicolinate → Coenzyme A + N-Succinyl-2-L-amino-6-oxoheptanedioate  (cytosol)
   Genes: WP_090439380.1 or WP_090439402.1

8. Succinyldiaminopimelate transaminase, EC 2.6.1.17
   2-Oxoglutarate + N-Succinyl-LL-2,6-diaminoheptanedioate ⇌ L-Glutamate + N-Succinyl-2-L-amino-6-oxoheptanedioate  (cytosol)
   Genes: WP_090439569.1

9. Homoserine kinase, EC 2.7.1.39
   ATP + L-Homoserine → ADP + H+ + O-Phospho-L-homoserine  (cytosol)
   Genes: WP_090440217.1

10. Threonine synthase, EC 4.2.3.1
   H2O + O-Phospho-L-homoserine → Phosphate + L-Threonine  (cytosol)
   Genes: WP_090440220.1

11. Succinyl-diaminopimelate desuccinylase, EC 3.5.1.18
   H2O + N-Succinyl-LL-2,6-diaminoheptanedioate → LL-2,6-Diaminoheptanedioate + Succinate  (cytosol)
   Genes: WP_090439600.1 or WP_090441389.1

12. Diaminopimelate epimerase, EC 5.1.1.7
   LL-2,6-Diaminoheptanedioate ⇌ Meso-2,6-Diaminoheptanedioate  (cytosol)
   Genes: WP_090437821.1

13. Diaminopimelate decarboxylase, EC 4.1.1.20
   Meso-2,6-Diaminoheptanedioate + H+ → CO2 + L-Lysine  (cytosol)
   Genes: WP_090445908.1

14. Lysine decarboxylase, EC 4.1.1.18
   H+ + L-Lysine → 1,5-Diaminopentane + CO2  (cytosol)
   Genes: WP_090443337.1